siroheme biosynthesis

Organism: Zea mays
Source: MaizeCyc Gramene table (computationally predicted pathway/genome database)

Identifier: PWY-5194
Pathway class: Porphyrin Compound Biosynthesis
Linked pathways: uroporphyrinogen-III -> tetrapyrrole biosynthesis I
Evidence in the reference record: experimental

Summary (from the reference record of this pathway):
General background: Siroheme is an iron-containing isobacteriochlorin, a modified tetrapyrrole similar in structure to both heme and chlorophyll that was discovered in 1973 [PMID 4583265]. Siroheme is covalently coupled to an iron-sulfur cluster ([FeS]) to form an electronically integrated metallo-cofactor for delivering electrons to substrate. Siroheme biosynthesis starts by the same route as other tetrapyrroles (see tetrapyrrole biosynthesis I (from glutamate)) and branches out on the intermediate uroporphyrinogen-III. Methylation of uroporphyrinogen-III directs it toward siroheme biosynthesis (this pathway), a heme-like prosthetic group that is found in only two but indispensable plant enzymes, sulfite and nitrite reductases [PMID 9006913]. On the other side decarboxylation of uroporphyrinogen-III results in chlorophyllide a biosynthesis I (aerobic, light-dependent) [PMID 14633982] and/or heme biosynthesis II (anaerobic) [PMID 17416636]. About the pathway: For siroheme synthesis, methylation occurs at positions 2 and 7, forming dihydrosirohydrochlorin (also known as precorrin-2) [PMID 8953249] [PMID 9006913]. The enzyme that catalyzes this reaction(s), uroporphyrin III methyltransferase, requires S-adenosyl-L-methionine as a methyl donor, and has been located in the chloroplast which coincides with the localization of other tetrapyrrole biosynthetic enzymes as well as sulfite and nitrite reductase, for which siroheme constitutes a prosthetic group. For instance, through nitrate metabolism many diverse responses at the mRNA level in Arabidopsis thaliana have been demonstrated to occur that involve various enzymes of essential metabolic and signaling pathways [PMID 10948265]. In contrast to the trifunctional counterpart enzyme in bacteria the corresponding steps in plants are catalyzed by single enzymes [PMID 9006913]. The second step of the three step pathway to siroheme, the oxidation of precorrin-2 to sirohydrochlorin is catalyzed by precorrin-2 dehydrogenase, an enzyme that has not yet been characterized in plants. The final step, the chalation of ferrous iron to sirohydrochlorin forming siroheme is catalyzed by sirohydrochlorin ferrochelatase possessing an integral Fe-S center which has been discussed as indication to the close association with the metabolism of sulfur and iron [PMID 15545265].

Reactions in order:
1. S-adenosyl-L-methionine + uroporphyrinogen-III => H+ + S-adenosyl-L-homocysteine + precorrin-1 (EC 2.1.1.107; UROPORIIIMETHYLTRANSA-RXN)
   enzyme: Uroporphyrinogen-III C-methyltransferase, encoded by GBWI-56612, GBWI-76782
2. S-adenosyl-L-methionine + precorrin-1 => S-adenosyl-L-homocysteine + precorrin-2 (EC 2.1.1.107; RXN-8675)
   enzyme: Uroporphyrinogen-III C-methyltransferase, encoded by GBWI-56612, GBWI-76782
3. precorrin-2 + NAD+ => 2 H+ + sirohydrochlorin + NADH (EC 1.3.1.76; DIMETHUROPORDEHYDROG-RXN)
   no enzyme is linked to this step in the database
4. sirohydrochlorin + Fe2+ => 2 H+ + siroheme (EC 4.99.1.4; SIROHEME-FERROCHELAT-RXN)
   no enzyme is linked to this step in the database

Genes (2): GBWI-56612, GBWI-76782
